# Aminobenzoate degradation - Nitratireductor kimnyeongensis
KEGG pathway nki00627
Organism: Nitratireductor kimnyeongensis (Prokaryotes > Bacteria > Alphaproteobacteria > Nitratireductor)
Genes are placed on KEGG's reference pathway by orthology. The organism may not use every step.
Only part of this genome's gene assignments is listed here.
Class: Metabolism > Xenobiotics biodegradation and metabolism

Reactions:
- Crotonoyl-CoA => (S)-3-Hydroxybutanoyl-CoA. (S)-3-Hydroxybutanoyl-CoA <=> Crotonoyl-CoA + H2O (R03026, EC 4.2.1.17). Catalysed by enoyl-CoA hydratase: KW403_09740.
- Benzonitrile => Benzoate. Benzonitrile + 2 H2O <=> Benzoate + Ammonia (R05591, EC 3.5.5.1). Catalysed by nitrilase: KW403_13360.
